# FUNDC2
Organism: Homo sapiens
Evidence: text mining, prediction, high-throughput screens or automatic expansion of pathway diagrams; not curated as such by hand
Identifier: Q9BWH2
Protein name: FUN14 domain-containing protein 2

Text-mined or predicted regulation:
- Transcription factors without a cited paper, each regulates transcription of FUNDC2: CTCF, ETS1, FOS, FOXA1, GATA3, MITF, STAT1, TFAP2C [PAZAR, DoRothEA confidence D]; E2F1, TCF4 [ENCODE-proximal]